Organism: Triticum dicoccoides
Source: MapMan bin assignment (PLAZA 5.0)

Genes assigned to this bin (4):
LOC119355409, LOC119364532, TRIDC7AG054300, TRIDC7BG046940

MapMan bin: Protein homeostasis > ubiquitin-proteasome system > membrane-associated protein degradation > inner nuclear membrane-associated protein degradation (INMAD) > substrate-to-CDC48 bridging factor (PUX3/4/5)
Identifier: 19.2.4.5.1
Parent bin: Protein homeostasis > ubiquitin-proteasome system > membrane-associated protein degradation > inner nuclear membrane-associated protein degradation (INMAD)
